Coenzyme metabolism > tetrahydrofolate metabolism > dihydrofolate reductase
Magnolia biondii, MapMan bin assignment (PLAZA 5.0)

Identifier: 7.5.5
Parent bin: Coenzyme metabolism > tetrahydrofolate metabolism

Genes assigned to this bin (2):
- MBI10_g00763_MAGBIO
- MBI16_g26155_MAGBIO
